Organism: Spirodela polyrhiza
Source: MapMan bin assignment (MapMan store resource 545)

Genes assigned to this bin (15):
spipo22g0027200 spipo27g0008700 spipo12g0044900 spipo8g0053400 spipo6g0027300 spipo5g0038900 spipo29g0014300 spipo5g0011400 spipo6g0059800 spipo5g0006700 spipo29g0006800 spipo0g0024000 spipo5g0011300 spipo32g0011500 spipo27g0021300

MapMan bin: Protein modification > phosphorylation > CAMK protein kinase superfamily > SNF1-related protein kinase (SnRK3)
Identifier: 18.4.5.3
Parent bin: Protein modification > phosphorylation > CAMK protein kinase superfamily
